L-histidine biosynthesis in Synechococcus lacustris str. Tous

Class: Amino-acid biosynthesis. Proteins placed by automatic annotation (unreviewed entries).

Sub-pathway: L-histidine from 5-phospho-alpha-D-ribose 1-diphosphate
Step 1 of 9: ATP phosphoribosyltransferase (EC 2.4.2.17). Genes: hisG (C7K08_04500, A0A2P7EFN8)
  1-(5-phospho-beta-D-ribosyl)-ATP + diphosphate = 5-phospho-alpha-D-ribose 1-diphosphate + ATP [RHEA:18473]
Step 3 of 9: phosphoribosyl-AMP cyclohydrolase (EC 3.5.4.19); phosphoribosyl-ATP diphosphatase (EC 3.6.1.31). Genes: hisI (C7K08_07890, A0A2P7EEC5)
  1-(5-phospho-beta-D-ribosyl)-5'-AMP + H2O = 1-(5-phospho-beta-D-ribosyl)-5-[(5-phospho-beta-D-ribosylamino)methylideneamino]imidazole-4-carboxamide [RHEA:20049]
  1-(5-phospho-beta-D-ribosyl)-ATP + H2O = 1-(5-phospho-beta-D-ribosyl)-5'-AMP + diphosphate + H(+) [RHEA:22828]
Step 4 of 9: 1-(5-phosphoribosyl)-5-[(5-phosphoribosylamino)methylideneamino]imidazole-4-carboxamide isomerase (EC 5.3.1.16). Genes: hisA (C7K08_11505, A0A2P7EC08)
  1-(5-phospho-beta-D-ribosyl)-5-[(5-phospho-beta-D-ribosylamino)methylideneamino]imidazole-4-carboxamide = 5-[(5-phospho-1-deoxy-D-ribulos-1-ylimino)methylamino]-1-(5-phospho-beta-D-ribosyl)imidazole-4-carboxamide [RHEA:15469]
Step 5 of 9: imidazole glycerol-phosphate synthase (EC 4.3.2.10). Genes: hisF (C7K08_12395, A0A2P7EBR7)
  5-[(5-phospho-1-deoxy-D-ribulos-1-ylimino)methylamino]-1-(5-phospho-beta-D-ribosyl)imidazole-4-carboxamide + L-glutamine = D-erythro-1-(imidazol-4-yl)glycerol 3-phosphate + 5-amino-1-(5-phospho-beta-D-ribosyl)imidazole-4-carboxamide + L-glutamate + H(+) [RHEA:24793]
Step 5 of 9: imidazole glycerol-phosphate synthase (EC 4.3.2.10); glutaminase (EC 3.5.1.2). Genes: hisH (C7K08_11135, A0A2P7EC53)
  5-[(5-phospho-1-deoxy-D-ribulos-1-ylimino)methylamino]-1-(5-phospho-beta-D-ribosyl)imidazole-4-carboxamide + L-glutamine = D-erythro-1-(imidazol-4-yl)glycerol 3-phosphate + 5-amino-1-(5-phospho-beta-D-ribosyl)imidazole-4-carboxamide + L-glutamate + H(+) [RHEA:24793]
  L-glutamine + H2O = L-glutamate + NH4(+) [RHEA:15889]
Step 6 of 9: imidazoleglycerol-phosphate dehydratase (EC 4.2.1.19). Genes: hisB (C7K08_01405, A0A2P7EHJ9)
  D-erythro-1-(imidazol-4-yl)glycerol 3-phosphate = 3-(imidazol-4-yl)-2-oxopropyl phosphate + H2O [RHEA:11040]
Step 9 of 9: histidinol dehydrogenase (EC 1.1.1.23). Genes: hisD (C7K08_04720, A0A2P7EFN4)
  L-histidinol + 2 NAD(+) + H2O = L-histidine + 2 NADH + 3 H(+) [RHEA:20641]

Not placed at a step:
Other members. Genes: hisZ (C7K08_01980, A0A2P7EHE7)
